Multi-process regulation > pyrophosphate homeostasis
Glycine max, MapMan bin assignment (MapMan store resource 533)

Identifier: 27.7
Parent bin: Multi-process regulation
Child terms with annotated genes: Multi-process regulation > pyrophosphate homeostasis > cytosolic pyrophosphatase (14); Multi-process regulation > pyrophosphate homeostasis > plastidial pyrophosphatase (2); Multi-process regulation > pyrophosphate homeostasis > proton-translocating pyrophosphatase (VHP1) (6)

Multi-process regulation > pyrophosphate homeostasis > cytosolic pyrophosphatase (14):
glyma.18g135600 glyma.u010400 LOC100306101 LOC100306258 LOC100500040 LOC100500365 LOC100527417 LOC100527574 LOC100780413 LOC100781312 LOC100781974 LOC100784203 LOC100811094 LOC106794139

Multi-process regulation > pyrophosphate homeostasis > plastidial pyrophosphatase (2):
LOC100787109 LOC100798544

Multi-process regulation > pyrophosphate homeostasis > proton-translocating pyrophosphatase (VHP1) (6):
- LOC100775864 (pyrophosphate-energized vacuolar membrane proton pump)
- LOC100803691 (pyrophosphate-energized vacuolar membrane proton pump)
- glyma.17g108500
- glyma.10g147500
- LOC100794166 (pyrophosphate-energized vacuolar membrane proton pump)
- LOC100812548 (pyrophosphate-energized vacuolar membrane proton pump 1)
